D-alanine biosynthesis in Salicibibacter halophilus

Class: Amino-acid biosynthesis. Proteins placed by automatic annotation (unreviewed entries).

Sub-pathway: D-alanine from L-alanine
Step 1 of 1: alanine racemase (EC 5.1.1.1). Genes: alr (EPH95_15750, A0A514LKU0)
  L-alanine = D-alanine [RHEA:20249]
